EMBL GEMs Thalassobacillus devorans MSP14: Glycerophospholipid metabolism
Organism: Thalassobacillus devorans MSP14
70 reactions and 11 genes.
The model file names no subsystems; reactions are grouped by the subsystem or pathway that their identifiers have in BiGG, VMH, KEGG or MetaCyc, so a group may be only a fragment of its pathway.

reaction | equation | compartment | EC | gene rule | PMID
2-acyl-glycerophospho-ethanolamine acyltransferase (n-C12:0) | 2-Acyl-sn-glycero-3-phosphoethanolamine (n-C12:0) + ATP + Dodecanoate (n-C12:0) → AMP + Phosphatidylethanolamine (didodecanoyl, n-C12:0) + Diphosphate | cytosol | - | WP_037985637.1 | -
2-acyl-glycerophospho-ethanolamine acyltransferase (n-C14:0) | 2-Acyl-sn-glycero-3-phosphoethanolamine (n-C14:0) + ATP + Tetradecanoate (n-C14:0) → AMP + Phosphatidylethanolamine (ditetradecanoyl, n-C14:0) + Diphosphate | cytosol | - | WP_037985637.1 | -
2-acyl-glycerophospho-ethanolamine acyltransferase (n-C14:1) | 2-Acyl-sn-glycero-3-phosphoethanolamine (n-C14:1) + ATP + Tetradecenoate (n-C14:1) → AMP + Phosphatidylethanolamine (ditetradec-7-enoyl, n-C14:1) + Diphosphate | cytosol | - | WP_037985637.1 | -
2-acyl-glycerophospho-glycerol acyltransferase (n-C12:0) | 2-Acyl-sn-glycero-3-phosphoglycerol (n-C12:0) + ATP + Dodecanoate (n-C12:0) → AMP + Phosphatidylglycerol (didodecanoyl, n-C12:0) + Diphosphate | cytosol | - | WP_037985637.1 | -
2-acyl-glycerophospho-glycerol acyltransferase (n-C14:0) | 2-Acyl-sn-glycero-3-phosphoglycerol (n-C14:0) + ATP + Tetradecanoate (n-C14:0) → AMP + Phosphatidylglycerol (ditetradecanoyl, n-C14:0) + Diphosphate | cytosol | - | WP_037985637.1 | -
2-acyl-glycerophospho-glycerol acyltransferase (n-C14:1) | 2-Acyl-sn-glycero-3-phosphoglycerol (n-C14:1) + ATP + Tetradecenoate (n-C14:1) → AMP + Phosphatidylglycerol (ditetradec-7-enoyl, n-C14:1) + Diphosphate | cytosol | - | WP_037985637.1 | -
Diacylglycerol kinase (n-C12:0) | 1,2-Diacyl-sn-glycerol (didodecanoyl, n-C12:0) + ATP → ADP + H+ + 1,2-didodecanoyl-sn-glycerol 3-phosphate | cytosol | - | WP_028784693.1 | -
Diacylglycerol kinase (n-C16:0) | 1,2-Diacyl-sn-glycerol (dihexadecanoyl, n-C16:0) + ATP → ADP + H+ + 1,2-dihexadecanoyl-sn-glycerol 3-phosphate | cytosol | 2.7.1.107 | WP_028784693.1 | -
CDP-diacylglycerol synthetase (n-C16:0) | CTP + H+ + 1,2-dihexadecanoyl-sn-glycerol 3-phosphate → CDP-1,2-dihexadecanoylglycerol + Diphosphate | cytosol | 2.7.7.41 | WP_028783445.1 | -
Phosphatidylserine syntase (n-C16:0) | CDP-1,2-dihexadecanoylglycerol + L-Serine → CMP + H+ + Phosphatidylserine (dihexadecanoyl, n-C16:0) | cytosol | 2.7.8.8 | - | -
Phosphatidylserine decarboxylase (n-C16:0) | H+ + Phosphatidylserine (dihexadecanoyl, n-C16:0) → CO2 + Phosphatidylethanolamine (dihexadecanoyl, n-C16:0) | cytosol | 4.1.1.65 | - | -
Diacylglycerol kinase (n-C18:0) | 1,2-Diacyl-sn-glycerol (dioctadecanoyl, n-C18:0) + ATP → ADP + H+ + 1,2-dioctadecanoyl-sn-glycerol 3-phosphate | cytosol | - | WP_028784693.1 | -
CDP-diacylglycerol synthetase (n-C18:0) | CTP + H+ + 1,2-dioctadecanoyl-sn-glycerol 3-phosphate → CDP-1,2-dioctadecanoylglycerol + Diphosphate | cytosol | 2.7.7.41 | WP_028783445.1 | -
Phosphatidylserine syntase (n-C18:0) | CDP-1,2-dioctadecanoylglycerol + L-Serine → CMP + H+ + Phosphatidylserine (dioctadecanoyl, n-C18:0) | cytosol | 2.7.8.8 | - | -
Phosphatidylserine decarboxylase (n-C18:0) | H+ + Phosphatidylserine (dioctadecanoyl, n-C18:0) → CO2 + Phosphatidylethanolamine (dioctadecanoyl, n-C18:0) | cytosol | 4.1.1.65 | - | -
Lysophospholipase L2 (2-acylglycerophosphotidate, n-C18:1) | 2-octadec-11-enoyl-sn-glycerol 3-phosphate + H2O → Glycerol 3-phosphate + 2 H+ + Octadecenoate (n-C18:1) | cytosol | - | - | -
Glycerol-3-phosphate acyltransferase (C14:0) | Glycerol 3-phosphate + Myristoyl-ACP (n-C14:0ACP) → 1-tetradecanoyl-sn-glycerol 3-phosphate + Acyl carrier protein | cytosol | 2.3.1.15 | WP_028782752.1 | -
1-tetradecanoyl-sn-glycerol 3-phosphate O-acyltransferase (n-C14:0) | 1-tetradecanoyl-sn-glycerol 3-phosphate + Myristoyl-ACP (n-C14:0ACP) → Acyl carrier protein + 1,2-ditetradecanoyl-sn-glycerol 3-phosphate | cytosol | 2.3.1.51 | - | -
Phosphatidate phosphatase (n-C14:0) | H2O + 1,2-ditetradecanoyl-sn-glycerol 3-phosphate → 1,2-Diacyl-sn-glycerol (ditetradecanoyl, n-C14:0) + Phosphate | cytosol | - | - | -
Diacylglycerol kinase (n-C14:0) | 1,2-Diacyl-sn-glycerol (ditetradecanoyl, n-C14:0) + ATP → ADP + H+ + 1,2-ditetradecanoyl-sn-glycerol 3-phosphate | cytosol | - | WP_028784693.1 | -
Glycerol-3-phosphate acyltransferase (C16:0) | Glycerol 3-phosphate + Palmitoyl-ACP (n-C16:0ACP) → 1-hexadecanoyl-sn-glycerol 3-phosphate + Acyl carrier protein | cytosol | 2.3.1.15 | WP_028782752.1 or WP_028782900.1 | -
1-hexadecanoyl-sn-glycerol 3-phosphate O-acyltransferase (n-C16:0) | 1-hexadecanoyl-sn-glycerol 3-phosphate + Palmitoyl-ACP (n-C16:0ACP) → Acyl carrier protein + 1,2-dihexadecanoyl-sn-glycerol 3-phosphate | cytosol | 2.3.1.51 | WP_028783052.1 | -
Glycerol-3-phosphate acyltransferase (C16:1) | Glycerol 3-phosphate + Cis-hexadec-9-enoyl-[acyl-carrier protein] (n-C16:1) → 1-hexadec-9-enoyl-sn-glycerol 3-phosphate + Acyl carrier protein | cytosol | 2.3.1.15 | WP_028782752.1 or WP_028782900.1 | -
1-hexadec-7-enoyl-sn-glycerol 3-phosphate O-acyltransferase (n-C16:1) | 1-hexadec-9-enoyl-sn-glycerol 3-phosphate + Cis-hexadec-9-enoyl-[acyl-carrier protein] (n-C16:1) → Acyl carrier protein + 1,2-dihexadec-9-enoyl-sn-glycerol 3-phosphate | cytosol | 2.3.1.51 | WP_028783052.1 | -
CDP-diacylglycerol synthetase (n-C16:1) | CTP + H+ + 1,2-dihexadec-9-enoyl-sn-glycerol 3-phosphate → CDP-1,2-dihexadec-9-enoylglycerol + Diphosphate | cytosol | 2.7.7.41 | WP_028783445.1 | -
Phosphatidylglycerol synthase (n-C16:1) | CDP-1,2-dihexadec-9-enoylglycerol + Glycerol 3-phosphate → CMP + H+ + Phosphatidylglycerophosphate (dihexadec-9-enoyl, n-C16:1) | cytosol | 2.7.8.5 | - | -
Glycerol-3-phosphate acyltransferase (C18:0) | Glycerol 3-phosphate + Octadecanoyl-ACP (n-C18:0ACP) → 1-octadecanoyl-sn-glycerol 3-phosphate + Acyl carrier protein | cytosol | 2.3.1.15 | WP_028782752.1 or WP_028782900.1 | -
1-octadecanoyl-sn-glycerol 3-phosphate O-acyltransferase (n-C18:0) | 1-octadecanoyl-sn-glycerol 3-phosphate + Octadecanoyl-ACP (n-C18:0ACP) → Acyl carrier protein + 1,2-dioctadecanoyl-sn-glycerol 3-phosphate | cytosol | 2.3.1.51 | WP_028783052.1 | -
Glycerol-3-phosphate acyltransferase (C18:1) | Glycerol 3-phosphate + Cis-octadec-11-enoyl-[acyl-carrier protein] (n-C18:1) → 1-octadec-11-enoyl-sn-glycerol 3-phosphate + Acyl carrier protein | cytosol | 2.3.1.15 | WP_028782752.1 or WP_028782900.1 | -
1-octadec-7-enoyl-sn-glycerol 3-phosphate O-acyltransferase (n-C18:1) | 1-octadec-11-enoyl-sn-glycerol 3-phosphate + Cis-octadec-11-enoyl-[acyl-carrier protein] (n-C18:1) → Acyl carrier protein + 1,2-dioctadec-11-enoyl-sn-glycerol 3-phosphate | cytosol | 2.3.1.51 | WP_028783052.1 | -
Phosphatidate phosphatase (n-C18:1) | H2O + 1,2-dioctadec-11-enoyl-sn-glycerol 3-phosphate → 1,2-Diacyl-sn-glycerol (dioctadec-11-enoyl, n-C18:1) + Phosphate | cytosol | - | - | -
Diacylglycerol kinase (n-C18:1) | 1,2-Diacyl-sn-glycerol (dioctadec-11-enoyl, n-C18:1) + ATP → ADP + H+ + 1,2-dioctadec-11-enoyl-sn-glycerol 3-phosphate | cytosol | - | WP_028784693.1 | -
Glycerol-3-phosphate dehydrogenase (NAD) | Glycerol 3-phosphate + NAD+ ⇌ Dihydroxyacetone phosphate + H+ + NADH | cytosol | 1.1.1.94 | WP_028783045.1 or WP_028784829.1 | -
Glycerol 3 phosphate dehydrogenase  menaquinone 7 | Glycerol 3-phosphate + Menaquinone 7 → Dihydroxyacetone phosphate + Menaquinol 7 | cytosol | - | WP_028783710.1 | -
2-acyl-glycerophospho-ethanolamine acyltransferase (n-C18:1) | 2-Acyl-sn-glycero-3-phosphoethanolamine (n-C18:1) + ATP + Octadecenoate (n-C18:1) → AMP + Phosphatidylethanolamine (dioctadec-11-enoyl, n-C18:1) + Diphosphate | cytosol | - | WP_037985637.1 | -
2-acyl-glycerophospho-glycerol acyltransferase (n-C18:1) | 2-Acyl-sn-glycero-3-phosphoglycerol (n-C18:1) + ATP + Octadecenoate (n-C18:1) → AMP + Phosphatidylglycerol (dioctadec-11-enoyl, n-C18:1) + Diphosphate | cytosol | - | WP_037985637.1 | -
Lysophospholipase L2 (2-acylglycerophosphoethanolamine, n-C16:0) | 2-Acyl-sn-glycero-3-phosphoethanolamine (n-C16:0) + H2O → Sn-Glycero-3-phosphoethanolamine + H+ + Hexadecanoate (n-C16:0) | cytosol | 3.1.1.5 | WP_028783525.1 | -
Glycerophosphodiester phosphodiesterase (Glycerophosphoethanolamine) | Sn-Glycero-3-phosphoethanolamine + H2O → Ethanolamine + Glycerol 3-phosphate + H+ | cytosol | 3.1.4.46 | WP_028785041.1 | -
2-acyl-glycerophospho-ethanolamine acyltransferase (n-C16:0) | 2-Acyl-sn-glycero-3-phosphoethanolamine (n-C16:0) + ATP + Hexadecanoate (n-C16:0) → AMP + Phosphatidylethanolamine (dihexadecanoyl, n-C16:0) + Diphosphate | cytosol | 2.3.1.40 | WP_037985637.1 | -
2-acyl-glycerophospho-glycerol acyltransferase (n-C16:0) | 2-Acyl-sn-glycero-3-phosphoglycerol (n-C16:0) + ATP + Hexadecanoate (n-C16:0) → AMP + Phosphatidylglycerol (dihexadecanoyl, n-C16:0) + Diphosphate | cytosol | - | WP_037985637.1 | -
Lysophospholipase L2 (2-acylglycerophosphoethanolamine, n-C18:0) | 2-Acyl-sn-glycero-3-phosphoethanolamine (n-C18:0) + H2O → Sn-Glycero-3-phosphoethanolamine + H+ + Octadecanoate (n-C18:0) | cytosol | 3.1.1.5 | WP_028783525.1 | -
2-acyl-glycerophospho-ethanolamine acyltransferase (n-C18:0) | 2-Acyl-sn-glycero-3-phosphoethanolamine (n-C18:0) + ATP + Octadecanoate (n-C18:0) → AMP + Phosphatidylethanolamine (dioctadecanoyl, n-C18:0) + Diphosphate | cytosol | 2.3.1.40 | WP_037985637.1 | -
2-acyl-glycerophospho-glycerol acyltransferase (n-C18:0) | 2-Acyl-sn-glycero-3-phosphoglycerol (n-C18:0) + ATP + Octadecanoate (n-C18:0) → AMP + Phosphatidylglycerol (dioctadecanoyl, n-C18:0) + Diphosphate | cytosol | - | WP_037985637.1 | -
Lysophospholipase L2 (2-acylglycerophosphoglycerol, n-C16:1) | 2-Acyl-sn-glycero-3-phosphoglycerol (n-C16:1) + H2O → Glycerophosphoglycerol + H+ + Hexadecenoate (n-C16:1) | cytosol | - | - | -
Glycerophosphodiester phosphodiesterase (Glycerophosphoglycerol) | Glycerophosphoglycerol + H2O → Glycerol + Glycerol 3-phosphate + H+ | cytosol | 3.1.4.46 | WP_028785041.1 | -
2-acyl-glycerophospho-ethanolamine acyltransferase (n-C16:1) | 2-Acyl-sn-glycero-3-phosphoethanolamine (n-C16:1) + ATP + Hexadecenoate (n-C16:1) → AMP + Phosphatidylethanolamine (dihexadec-9enoyl, n-C16:1) + Diphosphate | cytosol | - | WP_037985637.1 | -
2-acyl-glycerophospho-glycerol acyltransferase (n-C16:1) | 2-Acyl-sn-glycero-3-phosphoglycerol (n-C16:1) + ATP + Hexadecenoate (n-C16:1) → AMP + Phosphatidylglycerol (dihexadec-9-enoyl, n-C16:1) + Diphosphate | cytosol | - | WP_037985637.1 | -
Phosphatidate phosphatase (periplasmic, n-C12:0) | H2O + 1,2-didodecanoyl-sn-glycerol 3-phosphate → 1,2-Diacyl-sn-glycerol (didodecanoyl, n-C12:0) + Phosphate | periplasm | - | - | -
Phosphatidate phosphatase (periplasmic, n-C16:0) | H2O + 1,2-dihexadecanoyl-sn-glycerol 3-phosphate → 1,2-Diacyl-sn-glycerol (dihexadecanoyl, n-C16:0) + Phosphate | periplasm | 3.1.3.4 | - | -
Phosphatidate phosphatase (periplasmic, n-C18:0) | H2O + 1,2-dioctadecanoyl-sn-glycerol 3-phosphate → 1,2-Diacyl-sn-glycerol (dioctadecanoyl, n-C18:0) + Phosphate | periplasm | - | - | -
Phosphatidylglycerol phosphate phosphatase (periplasm, n-C16:1) | H2O + Phosphatidylglycerophosphate (dihexadec-9-enoyl, n-C16:1) → Phosphatidylglycerol (dihexadec-9-enoyl, n-C16:1) + Phosphate | periplasm | 3.1.3.27 | - | -
Phospholipase A1 (phosphatidylglycerol, n-C16:1) (periplasm) | H2O + Phosphatidylglycerol (dihexadec-9-enoyl, n-C16:1) → 2-Acyl-sn-glycero-3-phosphoglycerol (n-C16:1) + H+ + Hexadecenoate (n-C16:1) | periplasm | - | - | -
Phospholipase A1 (phosphatidate, n-C18:1) (periplasm) | H2O + 1,2-dioctadec-11-enoyl-sn-glycerol 3-phosphate → 2-octadec-11-enoyl-sn-glycerol 3-phosphate + Octadecenoate (n-C18:1) | periplasm | - | - | -
Phospholipase A1 (phosphatidylethanolamine, n-C12:0) (periplasm) | H2O + Phosphatidylethanolamine (didodecanoyl, n-C12:0) → 2-Acyl-sn-glycero-3-phosphoethanolamine (n-C12:0) + Dodecanoate (n-C12:0) + H+ | periplasm | - | - | -
Phospholipase A1 (phosphatidylethanolamine, n-C14:0) (periplasm) | H2O + Phosphatidylethanolamine (ditetradecanoyl, n-C14:0) → 2-Acyl-sn-glycero-3-phosphoethanolamine (n-C14:0) + H+ + Tetradecanoate (n-C14:0) | periplasm | - | - | -
Phospholipase A1 (phosphatidylethanolamine, n-C14:1) (periplasm) | H2O + Phosphatidylethanolamine (ditetradec-7-enoyl, n-C14:1) → 2-Acyl-sn-glycero-3-phosphoethanolamine (n-C14:1) + H+ + Tetradecenoate (n-C14:1) | periplasm | - | - | -
Phospholipase A1 (phosphatidylethanolamine, n-C16:0) (periplasm) | H2O + Phosphatidylethanolamine (dihexadecanoyl, n-C16:0) → 2-Acyl-sn-glycero-3-phosphoethanolamine (n-C16:0) + H+ + Hexadecanoate (n-C16:0) | periplasm | 3.1.1.32 | - | -
Phospholipase A1 (phosphatidylethanolamine, n-C16:1) (periplasm) | H2O + Phosphatidylethanolamine (dihexadec-9enoyl, n-C16:1) → 2-Acyl-sn-glycero-3-phosphoethanolamine (n-C16:1) + H+ + Hexadecenoate (n-C16:1) | periplasm | - | - | -
Phospholipase A1 (phosphatidylethanolamine, n-C18:0) (periplasm) | H2O + Phosphatidylethanolamine (dioctadecanoyl, n-C18:0) → 2-Acyl-sn-glycero-3-phosphoethanolamine (n-C18:0) + H+ + Octadecanoate (n-C18:0) | periplasm | 3.1.1.32 | - | -
Phospholipase A1 (phosphatidylethanolamine, n-C18:1) (periplasm) | H2O + Phosphatidylethanolamine (dioctadec-11-enoyl, n-C18:1) → 2-Acyl-sn-glycero-3-phosphoethanolamine (n-C18:1) + H+ + Octadecenoate (n-C18:1) | periplasm | - | - | -
Phospholipase A1 (phosphatidylglycerol, n-C12:0) (periplasm) | H2O + Phosphatidylglycerol (didodecanoyl, n-C12:0) → 2-Acyl-sn-glycero-3-phosphoglycerol (n-C12:0) + Dodecanoate (n-C12:0) + H+ | periplasm | - | - | -
Phospholipase A1 (phosphatidylglycerol, n-C14:0) (periplasm) | H2O + Phosphatidylglycerol (ditetradecanoyl, n-C14:0) → 2-Acyl-sn-glycero-3-phosphoglycerol (n-C14:0) + H+ + Tetradecanoate (n-C14:0) | periplasm | - | - | -
Phospholipase A1 (phosphatidylglycerol, n-C14:1) (periplasm) | H2O + Phosphatidylglycerol (ditetradec-7-enoyl, n-C14:1) → 2-Acyl-sn-glycero-3-phosphoglycerol (n-C14:1) + H+ + Tetradecenoate (n-C14:1) | periplasm | - | - | -
Phospholipase A1 (phosphatidylglycerol, n-C16:0) (periplasm) | H2O + Phosphatidylglycerol (dihexadecanoyl, n-C16:0) → 2-Acyl-sn-glycero-3-phosphoglycerol (n-C16:0) + H+ + Hexadecanoate (n-C16:0) | periplasm | - | - | -
Phospholipase A1 (phosphatidylglycerol, n-C18:0) (periplasm) | H2O + Phosphatidylglycerol (dioctadecanoyl, n-C18:0) → 2-Acyl-sn-glycero-3-phosphoglycerol (n-C18:0) + H+ + Octadecanoate (n-C18:0) | periplasm | - | - | -
Phospholipase A1 (phosphatidylglycerol, n-C18:1) (periplasm) | H2O + Phosphatidylglycerol (dioctadec-11-enoyl, n-C18:1) → 2-Acyl-sn-glycero-3-phosphoglycerol (n-C18:1) + H+ + Octadecenoate (n-C18:1) | periplasm | - | - | -
Phospholipase A2 (phosphatidate, n-C14:0) (periplasm) | H2O + 1,2-ditetradecanoyl-sn-glycerol 3-phosphate → 1-tetradecanoyl-sn-glycerol 3-phosphate + H+ + Tetradecanoate (n-C14:0) | periplasm | 3.1.1.4 | - | -
Lysophospholipase L1 (2-acylglycerophosphotidate, n-C14:0) (periplasm) | 1-tetradecanoyl-sn-glycerol 3-phosphate + H2O → Glycerol 3-phosphate + H+ + Tetradecanoate (n-C14:0) | periplasm | 3.1.1.5 | - | -
Diacylglycerol kinase (n-C14:1) | 1,2-Diacyl-sn-glycerol (ditetradec-7-enoyl, n-C14:1) + ATP → ADP + H+ + 1,2-ditetradec-7-enoyl-sn-glycerol 3-phosphate | cytosol | - | WP_028784693.1 | -
Phosphatidate phosphatase (n-C14:1) | H2O + 1,2-ditetradec-7-enoyl-sn-glycerol 3-phosphate → 1,2-Diacyl-sn-glycerol (ditetradec-7-enoyl, n-C14:1) + Phosphate | cytosol | - | - | -

Genes: WP_037985637.1, WP_028783052.1, WP_028784693.1, WP_028783445.1, WP_028782752.1, WP_028782900.1, WP_028783045.1, WP_028784829.1, WP_028783710.1, WP_028785041.1, WP_028783525.1